One subsystem of EMBL GEMs Leeia oryzae DSM 17879, a genome-scale metabolic model of Leeia oryzae DSM 17879: 133 reactions and 119 genes.
The model file names no subsystems; reactions are grouped by the subsystem or pathway that their identifiers have in BiGG, VMH, KEGG or MetaCyc, so a group may be only a fragment of its pathway.

- 4-amino-4-deoxychorismate → 4-Aminobenzoate + H+ + Pyruvate in the cytosol. 4-aminobenzoate synthase (EC 4.1.3.38), encoded by WP_018150029.1 or WP_018151498.1.
- 4-Aminobenzoate + 6-hydroxymethyl-dihydropterin pyrophosphate → Dihydropteroate + Diphosphate in the cytosol. Dihydropteroate synthase (EC 2.5.1.15), encoded by WP_018150316.1.
- ATP + Dihydropteroate + L-Glutamate → ADP + 7,8-Dihydrofolate + H+ + Phosphate in the cytosol. Dihydrofolate synthase (EC 6.3.2.17), encoded by WP_018149927.1.
- 7,8-Dihydrofolate + H+ + NADPH ⇌ NADP+ + 5,6,7,8-Tetrahydrofolate in the cytosol. Dihydrofolate reductase (EC 1.5.1.3), encoded by WP_018150459.1 or WP_083917518.1.
- Glyceraldehyde 3-phosphate + H+ + Pyruvate → CO2 + 1-deoxy-D-xylulose 5-phosphate in the cytosol. 1-deoxy-D-xylulose 5-phosphate synthase (EC 2.2.1.7), encoded by WP_018151504.1.
- 1-deoxy-D-xylulose 5-phosphate + H+ + NADPH → 2-C-methyl-D-erythritol 4-phosphate + NADP+ in the cytosol. 1-deoxy-D-xylulose reductoisomerase (EC 1.1.1.267), encoded by WP_018152042.1.
- 2-C-methyl-D-erythritol 4-phosphate + CTP + H+ → 4-(cytidine 5'-diphospho)-2-C-methyl-D-erythritol + Diphosphate in the cytosol. 2-C-methyl-D-erythritol 4-phosphate cytidylyltransferase (EC 2.7.7.60), encoded by WP_018151686.1.
- 4-(cytidine 5'-diphospho)-2-C-methyl-D-erythritol + ATP → 2-phospho-4-(cytidine 5'-diphospho)-2-C-methyl-D-erythritol + ADP + H+ in the cytosol. 4-(cytidine 5'-diphospho)-2-C-methyl-D-erythritol kinase (EC 2.7.1.148), encoded by WP_018149829.1.
- 2-phospho-4-(cytidine 5'-diphospho)-2-C-methyl-D-erythritol → 2-C-methyl-D-erythritol 2,4-cyclodiphosphate + CMP in the cytosol. 2-C-methyl-D-erythritol 2,4-cyclodiphosphate synthase (EC 4.6.1.12), encoded by WP_018152059.1.
- 2-C-methyl-D-erythritol 2,4-cyclodiphosphate + NADH → 1-hydroxy-2-methyl-2-(E)-butenyl 4-diphosphate + H2O + NAD+ in the cytosol. 2C-methyl-D-erythritol 2,4 cyclodiphosphate dehydratase, encoded by WP_033374445.1.
- H+ + 1-hydroxy-2-methyl-2-(E)-butenyl 4-diphosphate + NADH → Dimethylallyl diphosphate + H2O + NAD+ in the cytosol. 1-hydroxy-2-methyl-2-(E)-butenyl 4-diphosphate reductase (dmpp) (EC 1.17.1.2), encoded by WP_018151645.1 or WP_018152006.1.
- Dimethylallyl diphosphate + Isopentenyl diphosphate → Geranyl diphosphate + Diphosphate in the cytosol. Dimethylallyltranstransferase (EC 2.5.1.1), encoded by WP_018151505.1.
- Geranyl diphosphate + Isopentenyl diphosphate → Farnesyl diphosphate + Diphosphate in the cytosol. Geranyltranstransferase (EC 2.5.1.10), encoded by WP_018151505.1 or WP_026182283.1.
- Farnesyl diphosphate + H2O + Protoheme → Heme O + Diphosphate in the cytosol. Heme O synthase (EC 2.5.1.-), encoded by WP_018152995.1.
- Farnesyl diphosphate + 5 Isopentenyl diphosphate → All-trans-Octaprenyl diphosphate + 5 Diphosphate in the cytosol. Octaprenyl pyrophosphate synthase (EC 2.5.1.90), encoded by WP_051078284.1.
- 1,4-Dihydroxy-2-naphthoate + All-trans-Octaprenyl diphosphate → 2-Demethylmenaquinone 8 + CO2 + H+ + Diphosphate in the cytosol. 1,4-dihydroxy-2-naphthoate octaprenyltransferase, encoded by WP_018152356.1.
- 2-Demethylmenaquinone 8 + S-Adenosyl-L-methionine → S-Adenosyl-L-homocysteine + H+ + Menaquinone 8 in the cytosol. S-adenosylmethione:2-demethylmenaquinone methyltransferase, encoded by WP_018152226.1 or WP_018152681.1 or WP_026182496.1.
- L-Aspartate + Menaquinone 8 → H+ + Iminoaspartate + Menaquinol 8 in the cytosol. L-aspartate oxidase, encoded by WP_018150294.1.
- Dihydroxyacetone phosphate + Iminoaspartate → 2 H2O + Phosphate + Quinolinate in the cytosol. Quinolinate synthase (EC 2.5.1.72), encoded by WP_018152192.1.
- 2 H+ + 5-Phospho-alpha-D-ribose 1-diphosphate + Quinolinate → CO2 + Nicotinate D-ribonucleotide + Diphosphate in the cytosol. Nicotinate-nucleotide diphosphorylase (carboxylating) (EC 2.4.2.19), encoded by WP_018150430.1.
- 1,4-Dihydroxy-2-naphthoate + H+ + All-trans-Octaprenyl diphosphate → 2-Demethylmenaquinol 8 + CO2 + Diphosphate in the cytosol. 1,4-dihydroxy-2-naphthoate octaprenyltransferase (EC 2.5.1.74), encoded by WP_018152356.1.
- 2-Demethylmenaquinol 8 + S-Adenosyl-L-methionine → S-Adenosyl-L-homocysteine + H+ + Menaquinol 8 in the cytosol. S-adenosylmethione:2-demthylmenaquinole methyltransferase (menaquinone 8) (EC 2.1.1.163), encoded by WP_018150594.1 or WP_018153032.1 or WP_026182496.1.
- 4-Hydroxybenzoate + All-trans-Octaprenyl diphosphate → 3-Octaprenyl-4-hydroxybenzoate + Diphosphate in the cytosol. Hydroxybenzoate octaprenyltransferase (EC 2.5.1.39), encoded by WP_018152406.1.
- 3-Octaprenyl-4-hydroxybenzoate + H+ → 2-Octaprenylphenol + CO2 in the cytosol. Octaprenyl-hydroxybenzoate decarboxylase (EC 4.1.1.98), encoded by WP_018150425.1.
- 2-Octaprenylphenol + 0.5 O2 → 2-Octaprenyl-6-hydroxyphenol in the cytosol. 2-Octaprenylphenol hydroxylase, encoded by WP_018151130.1.
- Farnesyl diphosphate + 8 Isopentenyl diphosphate → 8 Diphosphate + Undecaprenyl diphosphate in the cytosol. Undecaprenyl diphosphate synthase (EC 2.5.1, 2.5.1.31, 2.5.1.), encoded by WP_018152040.1.
- Isopentenyl diphosphate ⇌ Dimethylallyl diphosphate in the cytosol. Isopentenyl-diphosphate D-isomerase (EC 5.3.3.2), encoded by WP_018150823.1.
- H+ + 1-hydroxy-2-methyl-2-(E)-butenyl 4-diphosphate + NADH → H2O + Isopentenyl diphosphate + NAD+ in the cytosol. 1-hydroxy-2-methyl-2-(E)-butenyl 4-diphosphate reductase (ipdp) (EC 1.17.1.2), encoded by WP_018151645.1 or WP_018152006.1.
- 1-deoxy-D-xylulose 5-phosphate + NAD+ + O-Phospho-4-hydroxy-L-threonine → CO2 + H+ + 2 H2O + NADH + Pyridoxine 5'-phosphate + Phosphate in the cytosol. Pyridoxine 5'-phosphate synthase, encoded by WP_018152579.1 and WP_026182391.1.
- O2 + Pyridoxine 5'-phosphate → Hydrogen peroxide + Pyridoxal 5'-phosphate in the cytosol. Pyridoxine 5'-phosphate oxidase (EC 1.4.3.5), encoded by WP_018150827.1.
- D-Alanine + Pyridoxal 5'-phosphate → Pyridoxamine 5'-phosphate + Pyruvate in the cytosol. D-alanine transaminase, encoded by WP_018151648.1 or WP_018152033.1 or (WP_018151648.1 and WP_018152033.1).
- H2O + Pyridoxamine 5'-phosphate → Phosphate + Pyridoxamine in the cytosol. Hypothetical enyme (EC 3.1.3.74), no gene assigned.
- H2O + O2 + Pyridoxamine 5'-phosphate → Hydrogen peroxide + Ammonium + Pyridoxal 5'-phosphate in the cytosol. Pyridoxamine 5'-phosphate oxidase (EC 1.4.3.5), encoded by WP_018150827.1.
- L-Alanine + Pyridoxal 5'-phosphate → Pyridoxamine 5'-phosphate + Pyruvate in the cytosol. Alanine transaminase, encoded by WP_018151648.1 or WP_018152033.1 or (WP_018151648.1 and WP_018152033.1).
- H2O + Pyridoxal 5'-phosphate → Phosphate + Pyridoxal in the cytosol. Pyridoxal 5-phosphate phosphatase (EC 3.1.3.74), encoded by WP_018151868.1.
- ATP + Pyridoxal → ADP + H+ + Pyridoxal 5'-phosphate in the cytosol. Pyridoxal kinase (EC 2.7.1.35), no gene assigned.
- ATP + L-Cysteine + 1-deoxy-D-xylulose 5-phosphate + L-Tyrosine → 4-Methyl-5-(2-phosphoethyl)-thiazole + L-Alanine + AMP + CO2 + H+ + H2O + Diphosphate + 4-Hydroxy-benzyl alcohol in the cytosol. Thiazole phosphate synthesis, encoded by WP_018151677.1 or WP_026182531.1.
- 2-Methyl-4-amino-5-hydroxymethylpyrimidine diphosphate + 4-Methyl-5-(2-phosphoethyl)-thiazole + H+ → Diphosphate + Thiamin monophosphate in the cytosol. Thiamine-phosphate diphosphorylase (EC 2.5.1.3), encoded by WP_018151306.1 or WP_018151307.1.
- ATP + Thiamin monophosphate → ADP + Thiamine diphosphate in the cytosol. Thiamine-phosphate kinase (EC 2.7.4.16), encoded by WP_018151677.1.
- H2O + Thiamine diphosphate → H+ + Phosphate + Thiamin monophosphate in the cytosol. Thiamin pyrophosphatase (EC 3.6.1.15), encoded by WP_018150438.1.
- 5-amino-1-(5-phospho-D-ribosyl)imidazole + H2O → 4-Amino-2-methyl-5-phosphomethylpyrimidine + 2 Formate + 4 H+ in the cytosol. 4-amino-2-methyl-5-phosphomethylpyrimidine synthetase, encoded by WP_018151311.1.
- 4-Amino-2-methyl-5-phosphomethylpyrimidine + ATP → 2-Methyl-4-amino-5-hydroxymethylpyrimidine diphosphate + ADP in the cytosol. Phosphomethylpyrimidine kinase (EC 2.7.4.7), encoded by WP_018151306.1 or WP_033375201.1.
- 2-Methyl-4-amino-5-hydroxymethylpyrimidine diphosphate + H2O → 4-Amino-2-methyl-5-phosphomethylpyrimidine + H+ + Phosphate in the cytosol. 2-Methyl-4-amino-5-hydroxymethylpyrimidine diphosphatase, encoded by WP_018150438.1 or WP_018151868.1.
- 5-amino-1-(5-phospho-D-ribosyl)imidazole + H2O + NAD+ → 4-Amino-2-methyl-5-phosphomethylpyrimidine + 2 Formate + 3 H+ + NADH in the cytosol. 4-amino-2-methyl-5-phosphomethylpyrimidine synthetase, encoded by WP_018151311.1.
- L-Aspartate + H+ → Beta-Alanine + CO2 in the cytosol. Aspartate 1-decarboxylase (EC 4.1.1.15), encoded by WP_018150890.1 or WP_018152170.1.
- Beta-Alanine + ATP + (R)-Pantoate → AMP + H+ + (R)-Pantothenate + Diphosphate in the cytosol. Pantothenate synthase (EC 6.3.2.1), encoded by WP_018150698.1.
- ATP + (R)-Pantothenate → D-4'-Phosphopantothenate + ADP + H+ in the cytosol. Pantothenate kinase (EC 2.7.1.33), encoded by WP_018151215.1.
- D-4'-Phosphopantothenate + CTP + L-Cysteine → N-((R)-4-Phosphopantothenoyl)-L-cysteine + CMP + H+ + Diphosphate in the cytosol. Phosphopantothenate-cysteine ligase (EC 6.3.2.5), encoded by WP_018150535.1.
- N-((R)-4-Phosphopantothenoyl)-L-cysteine + H+ → CO2 + Pantetheine 4'-phosphate in the cytosol. Phosphopantothenoylcysteine decarboxylase (EC 4.1.1.36), encoded by WP_018150535.1.
- ATP + H+ + Pantetheine 4'-phosphate → Dephospho-CoA + Diphosphate in the cytosol. Pantetheine-phosphate adenylyltransferase (EC 2.7.7.3), encoded by WP_018152097.1.
- ATP + Dephospho-CoA → ADP + CoA + H+ in the cytosol. Dephospho-CoA kinase (EC 2.7.1.24), encoded by WP_018152083.1.
- L-Aspartate + Ubiquinone-8 → H+ + Iminoaspartate + Ubiquinol-8 in the cytosol. L-aspartate oxidase, encoded by WP_018150294.1.
- L-Aspartate + Fumarate → H+ + Iminoaspartate + Succinate in the cytosol. L-aspartate oxidase (EC 1.5.99), encoded by WP_018150294.1.
- L-Aspartate + O2 → H+ + Hydrogen peroxide + Iminoaspartate in the cytosol. L-aspartate oxidase (EC 1.4.3.16), encoded by WP_018150294.1.
- L-Cysteine + Dethiobiotin → L-Alanine + Biotin + 2 H+ in the cytosol. Biotin synthase (ala-L producing), encoded by WP_018151981.1.
- Dethiobiotin + 2 Sulfur ⇌ Biotin + Hydrogen sulfide in the cytosol. Biotin synthase (EC 2.8.1.6), no gene assigned.
- S-Adenosyl-L-methionine + Dethiobiotin + Sulfur → Biotin + 5'-Deoxyadenosine + H+ + L-Methionine in the cytosol. Biotin synthase (EC 2.8.1.6), encoded by WP_018151981.1.
- 5'-Deoxyadenosine + H2O → 5'-deoxyribose + Adenine in the cytosol. 5'-deoxyadenosine nuclosidase, no gene assigned.
- GTP + H2O → Cyclic pyranopterin monophosphate + Diphosphate in the cytosol. Cyclic pyranopterin monophosphate synthase (EC 4.1.99.18), encoded by WP_018150037.1 and WP_018151847.1.
- Cyclic pyranopterin monophosphate + Cu2+ + 2 MoaD Protein with thiocarboxylate → 5 H+ + 2 MoaD Protein with carboxylate + Molybdopterin in the cytosol. Molybdopterin synthase, encoded by WP_018150034.1 and WP_018150035.1.
- ATP + H+ + MoaD Protein with carboxylate → MoaD Protein with bound AMP + Diphosphate in the cytosol. Molybdopterin synthase sulfurylase, encoded by WP_018151947.1.
- IscS with bound sulfur + MoaD Protein with bound AMP + NADH → AMP + IscS sulfur acceptor protein + MoaD Protein with thiocarboxylate + NAD+ in the cytosol. MoaD sulfuration (nadh, assumed), encoded by WP_018150034.1 and WP_018152317.1.
- L-Cysteine + IscS sulfur acceptor protein → L-Alanine + IscS with bound sulfur in the cytosol. ISC Cysteine desulfuration, encoded by WP_018152317.1.
- [2Fe-1S] desulfurated iron-sulfur cluster + IscS with bound sulfur + IscU scaffold protein → 4 H+ + IscS sulfur acceptor protein + IscU with bound [2Fe-2S] cluster in the cytosol. ISC [2Fe-2S] regeneration, encoded by WP_018152317.1 and WP_026182725.1.
- FADH2 + 2 Fe2+ + 2 IscS with bound sulfur + IscU with bound [2Fe-2S] cluster → FAD + 6 H+ + 2 IscS sulfur acceptor protein + IscU with two bound [2Fe-2S] clusters in the cytosol. ISC [2Fe-2S] Synthesis II, encoded by WP_018150657.1 and WP_018152317.1 and WP_026182725.1.
- FADH2 + 2 H+ + IscU with two bound [2Fe-2S] clusters → FAD + IscU with bound [4Fe-4S] cluster in the cytosol. ISC [4Fe-4S] Reduction, encoded by WP_026182725.1.
- 4 H+ + IscU with bound [4Fe-4S] cluster → [4Fe-4S] iron-sulfur cluster + IscU scaffold protein in the cytosol. ISC [4Fe-4S] Transfer, encoded by WP_018152315.1 and WP_026182725.1.
- [4Fe-4S] iron-sulfur cluster + 2 S-Adenosyl-L-methionine + H+ + NAD+ + Octanoate (protein bound) → [2Fe-2S] iron-sulfur cluster + 2 5'-Deoxyadenosine + 2 Fe2+ + Lipoate (protein bound) + 2 L-Methionine + NADH in the cytosol. Lipoate synthase, encoded by WP_018152804.1.
- [2Fe-2S] iron-sulfur cluster + S-Adenosyl-L-methionine + Dethiobiotin → [2Fe-1S] desulfurated iron-sulfur cluster + Biotin + 5'-Deoxyadenosine + H+ + L-Methionine in the cytosol. Biotin synthase, encoded by WP_018151981.1.
- Fe2+ + Protoporphyrin → 2 H+ + Protoheme in the cytosol. Ferrochelatase (EC 4.99.1.1), encoded by WP_018151733.1.
- Fe2+ + Sirohydrochlorin → 3 H+ + Siroheme in the cytosol. Sirohydrochlorin ferrochelatase (EC 4.99.1.4), encoded by WP_018152278.1.
- 4 H+ + IscU with bound [2Fe-2S] cluster → [2Fe-2S] iron-sulfur cluster + IscU scaffold protein in the cytosol. ISC [2Fe-2S] Transfer, encoded by WP_018152315.1 and WP_026182725.1.
- ATP + H+ + Molybdopterin → Adenylated molybdopterin + Diphosphate in the cytosol. Molybdopterin adenylyltransferase (EC 2.7.7.75), encoded by WP_018150050.1.
- Molybdenum cofactor + Adenylated molybdopterin → AMP + Bis-molybdenum cofactor + Cu2+ in the cytosol. Bis-molybdenum cofactor synthase, encoded by WP_018151842.1.
- Bis-molybdenum cofactor + GTP + H+ → Bis-molybdopterin mono-guanine dinucleotide + Diphosphate in the cytosol. Bis-molybdopterin guanine dinucleotide synthase (single GDP), encoded by WP_083917400.1 or (WP_018151843.1 and WP_083917400.1).
- Bis-molybdopterin mono-guanine dinucleotide + GTP + H+ → Bis-molybdopterin guanine dinucleotide + Diphosphate in the cytosol. Bis-molybdopterin guanine dinucleotide synthase, encoded by WP_083917400.1 or (WP_018151843.1 and WP_083917400.1).
- 2 H+ + Molybdate + Adenylated molybdopterin → AMP + Cu2+ + H2O + Molybdenum cofactor in the cytosol. Molybdenum cofactor synthase, encoded by WP_018151842.1.
- D-Ribulose 5-phosphate → 3,4-dihydroxy-2-butanone 4-phosphate + Formate + H+ in the cytosol. 3,4-Dihydroxy-2-butanone-4-phosphate synthase (EC 4.1.99.12), encoded by WP_018151674.1.
- 4-(1-D-Ribitylamino)-5-aminouracil + 3,4-dihydroxy-2-butanone 4-phosphate → 6,7-Dimethyl-8-(1-D-ribityl)lumazine + 2 H2O + Phosphate in the cytosol. Riboflavin synthase (EC 2.5.1.78), encoded by WP_018151675.1.
- 2 6,7-Dimethyl-8-(1-D-ribityl)lumazine → 4-(1-D-Ribitylamino)-5-aminouracil + Riboflavin in the cytosol. Riboflavin synthase (EC 2.5.1.9), encoded by WP_018151653.1.
- ATP + Riboflavin → ADP + FMN + H+ in the cytosol. Riboflavin kinase (EC 2.7.1.26), encoded by WP_018150334.1 or WP_051078311.1.
- ATP + FMN + H+ → FAD + Diphosphate in the cytosol. FMN adenylyltransferase (EC 2.7.7.2), encoded by WP_051078311.1.
- FMN + H+ + NADH → Reduced FMN + NAD+ in the cytosol. FMN reductase (EC 1.5.1.42), encoded by WP_018150078.1.
- 2,3-dihydroxybenzoylserine + H2O → 2,3-Dihydroxybenzoate + H+ + L-Serine in the cytosol. 2 3 dihydroxybenzoylserine hydrolase, no gene assigned.
- 2,3-Dihydroxybenzoate + ATP → (2,3-Dihydroxybenzoyl)adenylate + Diphosphate in the cytosol. 2,3-dihydroxybenzoate adenylate synthase (EC 2.7.7.58), no gene assigned.
- 3 (2,3-Dihydroxybenzoyl)adenylate + 3 L-seryl-AMP → 6 AMP + Enterochelin + 9 H+ in the cytosol. Enterochelin synthase, no gene assigned.
- ATP + H+ + L-Serine ⇌ Diphosphate + L-seryl-AMP in the cytosol. (L-seryl)adenylate synthase, encoded by WP_018152190.1.
- D-Erythrose 4-phosphate + H2O + NAD+ ⇌ 4-Phospho-D-erythronate + 2 H+ + NADH in the cytosol. Erythrose 4-phosphate dehydrogenase (EC 1.2.1.72), encoded by WP_018152940.1.
- 4-Phospho-D-erythronate + NAD+ ⇌ H+ + NADH + 2-Oxo-3-hydroxy-4-phosphobutanoate in the cytosol. Erythronate 4-phosphate (4per) dehydrogenase (EC 1.1.1.290), no gene assigned.
- L-Glutamate + 2-Oxo-3-hydroxy-4-phosphobutanoate ⇌ 2-Oxoglutarate + O-Phospho-4-hydroxy-L-threonine in the cytosol. O-Phospho-4-hydroxy-L-threonine:2-oxoglutarate aminotransferase (EC 2.6.1.52), encoded by WP_026182285.1.
- ATP + GDP → AMP + H+ + Guanosine 3',5'-bis(diphosphate) in the cytosol. GDP diphosphokinase (EC 2.7.6.5), encoded by WP_018149787.1 or WP_018152417.1.
- H2O + Guanosine 3',5'-bis(diphosphate) → GDP + Diphosphate in the cytosol. Guanosine-3',5'-bis(diphosphate) 3'-diphosphatase (EC 3.1.7.2), encoded by WP_018152417.1.
- ATP + L-Cysteine + L-Glutamate → ADP + Gamma-L-Glutamyl-L-cysteine + H+ + Phosphate in the cytosol. Gamma-glutamylcysteine synthetase (EC 6.3.2.2), no gene assigned.
- ATP + Gamma-L-Glutamyl-L-cysteine + Glycine → ADP + Reduced glutathione + H+ + Phosphate in the cytosol. Glutathione synthetase (EC 6.3.2.3), encoded by WP_018152525.1.
- Formaldehyde + Reduced glutathione ⇌ Hydroxymethylglutathione in the cytosol. Formaldehyde glutathione ligase (spontaneous) (EC 4.4.1.22), spontaneous (no gene).
- Hydroxymethylglutathione + NAD+ ⇌ S-Formylglutathione + H+ + NADH in the cytosol. Formaldehyde dehydrogenase (EC 1.1.1, 1.1.1.284), encoded by WP_018151359.1 or WP_018151664.1.
- S-Formylglutathione + H2O → Formate + Reduced glutathione + H+ in the cytosol. S-Formylglutathione hydralase (EC 3.1.2.12), encoded by WP_018151665.1.
- Oxidized glutathione + H+ + NADPH ⇌ 2 Reduced glutathione + NADP+ in the cytosol. Glutathione oxidoreductase (EC 1.8.1.7), no gene assigned.
- Reduced glutathione + H2O → Cys-Gly + L-Glutamate in the periplasm. Glutathione hydralase (periplasmic) (EC 3.4.19, 3.4.19.13), no gene assigned.
- GTP + H2O → 2-Amino-4-hydroxy-6-(erythro-1,2,3-trihydroxypropyl)dihydropteridine triphosphate + Formate + H+ in the cytosol. GTP cyclohydrolase I (EC 3.5.4.16), encoded by WP_018151503.1.
- 2-Amino-4-hydroxy-6-(erythro-1,2,3-trihydroxypropyl)dihydropteridine triphosphate + H2O → Dihydroneopterin monophosphate + H+ + Diphosphate in the cytosol. Dihydroneopterin triphosphate pyrophosphatase (EC 3.6.1.67), encoded by WP_018150291.1 or WP_018151700.1 or WP_018152079.1 or WP_018152451.1 or WP_026182790.1.
- Dihydroneopterin monophosphate + H2O → Dihydroneopterin + Phosphate in the cytosol. Dihydroneopterin monophosphate dephosphorylase (EC 3.6.1.-), encoded by WP_018150291.1 or WP_018152451.1 or WP_018152746.1 or WP_026182790.1.
- Dihydroneopterin ⇌ 6-hydroxymethyl dihydropterin + Glycolaldehyde in the cytosol. Dihydroneopterin aldolase reversible (EC 4.1.2.25), no gene assigned.
- 6-hydroxymethyl dihydropterin + ATP → 6-hydroxymethyl-dihydropterin pyrophosphate + AMP + H+ in the cytosol. 6-hydroxymethyl-dihydropterin pyrophosphokinase (EC 2.7.6.3), encoded by WP_018150701.1.
- GTP + 3 H2O → 2,5-Diamino-6-(ribosylamino)-4-(3H)-pyrimidinone 5'-phosphate + Formate + 2 H+ + Diphosphate in the cytosol. GTP cyclohydrolase II (25drapp) (EC 3.5.4.25), encoded by WP_018151674.1.
- 2,5-Diamino-6-(ribosylamino)-4-(3H)-pyrimidinone 5'-phosphate + H+ + H2O → 5-Amino-6-(5'-phosphoribosylamino)uracil + Ammonium in the cytosol. Diaminohydroxyphosphoribosylaminopryrimidine deaminase (25drapp) (EC 3.5.4.26), encoded by WP_018151651.1.
- 5-Amino-6-(5'-phosphoribosylamino)uracil + H+ + NADPH → 5-Amino-6-(5'-phosphoribitylamino)uracil + NADP+ in the cytosol. 5-amino-6-(5-phosphoribosylamino)uracil reductase (EC 1.1.1.193), encoded by WP_018151651.1.
- 5-Amino-6-(5'-phosphoribitylamino)uracil + H2O → 4-(1-D-Ribitylamino)-5-aminouracil + Phosphate in the cytosol. Pyrimidine phosphatase (EC 3.1.3.-), encoded by WP_018150441.1.
- ATP + GTP → AMP + Guanosine 3'-diphosphate 5'-triphosphate + H+ in the cytosol. GTP diphosphokinase (EC 2.7.6.5), encoded by WP_018149787.1.
- Guanosine 3'-diphosphate 5'-triphosphate + H2O → GTP + Diphosphate in the cytosol. Guanosine 3'-diphosphate 5'-triphosphate 3'-diphosphatase (EC 3.1.7.2), encoded by WP_018152417.1.
- Guanosine 3'-diphosphate 5'-triphosphate + H2O → H+ + Phosphate + Guanosine 3',5'-bis(diphosphate) in the cytosol. Guanosine-5'-triphosphate,3'-diphosphate diphosphatase (EC 3.6.1.40), encoded by WP_018152811.1.
- 4-Amino-5-hydroxymethyl-2-methylpyrimidine + ATP → 4-Amino-2-methyl-5-phosphomethylpyrimidine + ADP + H+ in the cytosol. Hydroxymethylpyrimidine kinase (ATP) (EC 2.7.1.49), encoded by WP_018151306.1 or WP_033375201.1.
- H+ + Octanoyl-ACP (n-C8:0ACP) → Acyl carrier protein + Octanoate (protein bound) in the cytosol. Lipoyl(octanoyl) transferase, encoded by WP_018152805.1.
- 3-Methyl-2-oxobutanoate + H2O + 5,10-Methylenetetrahydrofolate → 2-Dehydropantoate + 5,6,7,8-Tetrahydrofolate in the cytosol. 3-methyl-2-oxobutanoate hydroxymethyltransferase (EC 2.1.2.11), encoded by WP_018150699.1.
- 2-Dehydropantoate + H+ + NADPH → NADP+ + (R)-Pantoate in the cytosol. 2-dehydropantoate 2-reductase (EC 1.1.1.169), no gene assigned.
- H2O + NAD+ → AMP + 2 H+ + NMN in the cytosol. NAD diphosphatase (EC 3.6.1.9), encoded by WP_018150490.1 or WP_018152437.1.
- ATP + H+ + NMN → NAD+ + Diphosphate in the cytosol. Nicotinamide-nucleotide adenylyltransferase (EC 2.7.7.18), encoded by WP_018152193.1 or WP_083917458.1.
- ATP + NAD+ → ADP + H+ + NADP+ in the cytosol. NAD kinase (EC 2.7.1.23), encoded by WP_026182621.1.
- ATP + Deamino-NAD+ + Ammonium → AMP + H+ + NAD+ + Diphosphate in the cytosol. NAD synthase (nh3) (EC 6.3.1.5), encoded by WP_018150440.1 or WP_026182325.1.
- H2O + Nicotinamide → Nicotinate + Ammonium in the cytosol. Nicotinamidase (EC 3.5.1.19), encoded by WP_018150382.1.
- O-Succinylbenzoyl-CoA → CoA + 1,4-Dihydroxy-2-naphthoate in the cytosol. Naphthoate synthase (EC 4.1.3.36), no gene assigned.
- Coproporphyrinogen III + 2 H+ + O2 → 2 CO2 + 2 H2O + Protoporphyrinogen IX in the cytosol. Coproporphyrinogen oxidase (O2 required) (EC 1.3.3.3), encoded by WP_018152413.1.
- 1.5 O2 + Protoporphyrinogen IX → 3 H2O + Protoporphyrin in the cytosol. Protoporphyrinogen oxidase (aerobic) (EC 1.3.3.4), encoded by WP_018150689.1 or WP_018151322.1.
- 2 S-Adenosyl-L-methionine + Coproporphyrinogen III → 2 CO2 + 2 5'-Deoxyadenosine + 2 L-Methionine + Protoporphyrinogen IX in the cytosol. Oxygen Independent coproporphyrinogen-III oxidase (EC 1.3.99.22), encoded by WP_018152062.1 or WP_026182741.1.
- L-Glutamate 1-semialdehyde ⇌ 5-Amino-4-oxopentanoate in the cytosol. Glutamate-1-semialdehyde aminotransferase (EC 5.4.3.8), encoded by WP_018151324.1 or WP_018151886.1.
- 2 5-Amino-4-oxopentanoate → H+ + 2 H2O + Porphobilinogen in the cytosol. Porphobilinogen synthase (EC 4.2.1.24), encoded by WP_026182649.1.
- H2O + 4 Porphobilinogen → Hydroxymethylbilane + 4 Ammonium in the cytosol. Hydroxymethylbilane synthase (EC 4.3.1.8), encoded by WP_018150620.1.
- Hydroxymethylbilane → H2O + Uroporphyrinogen III in the cytosol. Uroporphyrinogen-III synthase (EC 4.2.1.75), encoded by WP_018150621.1.
- 2 S-Adenosyl-L-methionine + Uroporphyrinogen III → 2 S-Adenosyl-L-homocysteine + Dihydrosirohydrochlorin + H+ in the cytosol. Uroporphyrinogen methyltransferase (EC 2.1.1.107), encoded by WP_018150512.1 or WP_018152278.1.
- Dihydrosirohydrochlorin + NAD+ → H+ + NADH + Sirohydrochlorin in the cytosol. Sirohydrochlorin dehydrogenase (NAD) (EC 1.3.1.76), encoded by WP_018152278.1.
- 4 H+ + Uroporphyrinogen III → 4 CO2 + Coproporphyrinogen III in the cytosol. Uroporphyrinogen decarboxylase (uroporphyrinogen III) (EC 4.1.1.37), encoded by WP_026182271.1.
- L-Glutamyl-tRNA(Glu) + H+ + NADPH → L-Glutamate 1-semialdehyde + NADP+ + TRNA (Glu) in the cytosol. Glutamyl-tRNA reductase (EC 1.2.1.70), encoded by WP_018151122.1.
- ATP + L-Glutamate + TRNA (Glu) → AMP + L-Glutamyl-tRNA(Glu) + Diphosphate in the cytosol. Glutamyl-tRNA synthetase (EC 6.1.1.24), encoded by WP_018150577.1.

Subsystem: Cofactor and Prosthetic Group Biosynthesis